L-histidine degradation into L-glutamate in Caryophanon latum

Class: Amino-acid degradation. Proteins placed by automatic annotation (unreviewed entries).

Sub-pathway: N-formimidoyl-L-glutamate from L-histidine
Step 1 of 3: histidine ammonia-lyase (EC 4.3.1.3). Genes: A6K76_12860 (A0A1C0YPZ4)
  L-histidine = trans-urocanate + NH4(+) [RHEA:21232]
Step 2 of 3: urocanate hydratase (EC 4.2.1.49). Genes: hutU (A6K76_12865, A0A1C0YPX7)
  4-imidazolone-5-propanoate = trans-urocanate + H2O [RHEA:13101]
Step 3 of 3: imidazolonepropionase (EC 3.5.2.7). Genes: hutI (A6K76_12870, A0A1C0YPY9)
  4-imidazolone-5-propanoate + H2O = N-formimidoyl-L-glutamate [RHEA:23660]
